A KEGG organism pathway
Organism: Pan paniscus (bonobo) (Eukaryotes > Animals > Mammals > Primates)
Projected from a reference pathway through KEGG orthologs, so not all of it need apply to this organism.

Interactions and regulation (reference wiring, genes placed by orthology):
* 100970186 [IGH] group (100970186 [IGH], 100979030 [IGH], 100983622 [IGH], 100989153 [IGH], 103785315 [IGH], 103785316 [IGH], 117975722 [IGH], 117975725 [IGH]) activates FCGR2A.
* FCGR2A indirectly activates RAC1/100989777 [RAC1].
* RAC1/100989777 [RAC1] activates the complex of WASF1 group (WASF1, WASF2, WASF3, 100994236 [WASF2]) + ABI1 + NCKAP1/NCKAP1L + CYFIP1/CYFIP2 + BRK1.
* SRC activates FCGR2A by phosphorylation.
* CYTH3 group (CYTH3, CYTH1, CYTH2, CYTH4) activates ARF6.
* ARF6 activates ARF1/100978202 [ARF1_2].
* ARF1/100978202 [ARF1_2] activates the complex of WASF1 group + ABI1 + NCKAP1/NCKAP1L + CYFIP1/CYFIP2 + BRK1.
* ARHGEF1 activates RHOA and CDC42/100993131 [CDC42].
* CDC42/100993131 [CDC42] indirectly activates ACTG1 group (ACTG1, ACTB, 100987964 [ACTB_G1], 100990579 [ACTB_G1], 103784606 [ACTB_G1]).
* RHOA indirectly activates ACTG1 group.
* WASF1 group activates ACTR2 group (ACTR2, ACTR3, ACTR3C, ACTR3B, ARPC5, ARPC5L, ARPC4, ARPC3, ARPC1B, ARPC1A, ARPC2, 100984731 [ARPC3]).
* ACTR2 group activates ACTG1 group.
* MYO1B group (MYO1B, MYO1G, MYO1C, MYO1E, MYO1H, MYO1F, MYO1A, MYO1D, MYO5C, MYO5A, MYO5B, MYO6, MYO10, MYH10, MYH9, MYH14, MYH11) binds ACTG1 group.
* RAC1/100989777 [RAC1] activates WASF2/100994236 [WASF2].
* WASF2/100994236 [WASF2] activates ACTR2 group.
* F2 activates LPAR1 group (LPAR1, LPAR2, LPAR4, LPAR5, F2R).
* LPAR1 group activates GNA12/GNA13.
* GNA12/GNA13 activates ARHGEF1/ARHGEF11/ARHGEF12.
* ARHGEF1/ARHGEF11/ARHGEF12 activates RHOA.
* RHOA activates ROCK1/ROCK2.
* 1-Acyl-sn-glycerol 3-phosphate activates LPAR1 group.
* NHERF1 activates EZR.
* EZR indirectly activates RHOA.
* TUBA1C group (TUBA1C, TUBA8, TUBAL3, TUBA4A, 100973193 [TUBA], 100975223 [TUBA], 100993058 [TUBA], 100993591 [TUBA], 103782837 [TUBA], 129397330 [TUBA]) inhibits ARHGEF2.
* ARHGEF2 activates RHOA.
* CDC42/100993131 [CDC42] activates WASL.
* WASL activates ACTR2 group.
* TUBB8 group (TUBB8, TUBB2A, TUBB1, MC1R, TUBB, TUBB4A, TUBB6, TUBB4B, 100970807 [TUBB], 100971602 [TUBB], 100975928 [TUBB], 100984358 [TUBB], 100995450 [TUBB], 106634364 [TUBB], 117974278 [TUBB], 117976737 [TUBB], 117977588 [TUBB], 117978453 [TUBB], 117978671 [TUBB], 129393007 [TUBB], 129393119 [TUBB], 129393262 [TUBB], 129393564 [TUBB], 129393698 [TUBB], 129393701 [TUBB], 129393898 [TUBB], 129394588 [TUBB], 129397244 [TUBB], 129397322 [TUBB], 129397506 [TUBB], 129397839 [TUBB], 129398234 [TUBB], 129398493 [TUBB], 129398710 [TUBB], 134729345 [TUBB], 134730644 [TUBB]) inhibits ARHGEF2.
* IL1B activates IL1R1.
* IL1R1 activates the complex of MYD88 + TIRAP.
* PTPN6/PTPN11/100967833 [PTPN11] inhibits TRAF6.
* TRAF6 activates the complex of TAB1/TAB2/TAB3 + MAP3K7.
* The complex of TAB1/TAB2/TAB3 + MAP3K7 activates the complex of IKBKB + CHUK + IKBKG/117977645 [IKBKG] by phosphorylation.
* The complex of TAB1/TAB2/TAB3 + MAP3K7 indirectly activates MAPK3/MAPK1, MAPK8/MAPK10/MAPK9 and MAPK11 group (MAPK11, MAPK12, MAPK13, MAPK14).
* The complex of IKBKB + CHUK + IKBKG/117977645 [IKBKG] phosphorylates NFKBIA/NFKBIB.
* NFKBIA/NFKBIB dissociates from the complex of RELA + NFKB1.
* The complex of RELA + NFKB1 induces expression of TNF, IL1B, IL6 and CXCL8.
* MAPK8/MAPK10/MAPK9 activates FOS/JUN by phosphorylation.
* FOS/JUN induces expression of TNF, IL1B, IL6 and CXCL8.
* MAPK3/MAPK1 activates FOS/JUN by phosphorylation.
* MAPK11 group activates FOS/JUN by phosphorylation.
* NCK1/NCK2 activates WIPF3/WIPF2/WIPF1.
* WIPF3/WIPF2/WIPF1 activates WASL.
* Lipopolysaccharide activates TLR4.
* TLR4 activates the complex of MYD88 + TIRAP.
* TLR5 activates MYD88.
* MYD88 activates IRAK1/IRAK4.
* IRAK1/IRAK4 activates TRAF6.
* RPS3/100981339 [RP-S3e] activates RELA.
* TNF activates TNFRSF1A.
* TNFRSF1A activates TRADD and the complex of FADD + TRADD.
* TRADD activates TRAF2.
* TRAF2 activates RIPK1.
* RIPK1 activates the complex of TAB1/TAB2/TAB3 + MAP3K7.
* The complex of FADD + TRADD activates CASP8.
* CASP8 activates CASP3 and CASP7.
* GAPDH group (GAPDH, 100982343 [GAPDH], 100991849 [GAPDH], 100992568 [GAPDH]) activates TRAF2.
* TNFSF10 activates TNFRSF10A/TNFRSF10B.
* TNFRSF10A/TNFRSF10B activates FADD.
* FADD activates CASP8.
* FASLG activates FAS.
* FAS activates FADD.
* TMBIM6 inhibits BAK1/100992204 [BAK] and BAX.
* BAX indirectly activates CYCS group (CYCS, 100969626 [CYC], 103785895 [CYC], 106634335 [CYC], 106634558 [CYC], 106635123 [CYC], 106635415 [CYC], 117975808 [CYC], 117976221 [CYC], 117981750 [CYC], 129397948 [CYC]).
* CYCS group activates CASP9.
* CASP9 activates CASP3 and CASP7.
* BAK1/100992204 [BAK] indirectly activates CYCS group.
* ABCF2/129397482 [ABCF2] indirectly inhibits CASP9.
* NAIP activates NLRP4.
* NLRP4 activates the complex of PYCARD + CASP1/100985633 [CASP1].
* NLRP3 activates the complex of PYCARD + CASP1/100985633 [CASP1].
* Lipopolysaccharide activates CASP4.
* CASP4 activates CASP1/100985633 [CASP1].
* CASP1/100985633 [CASP1] activates IL18 and IL1B.

Genes:
* GAPDH (100978702): glyceraldehyde-3-phosphate dehydrogenase isoform X2 [K00134; EC 1.2.1.12]
* 100982343: glyceraldehyde-3-phosphate dehydrogenase-like [K00134; EC 1.2.1.12]
* 100991849: glyceraldehyde-3-phosphate dehydrogenase [K00134; EC 1.2.1.12]
* 100992568: glyceraldehyde-3-phosphate dehydrogenase-like [K00134; EC 1.2.1.12]
* F2 (100975534): prothrombin [K01313; EC 3.4.21.5]
* 100985633: LOW QUALITY PROTEIN: caspase-1 [K01370; EC 3.4.22.36]
* CASP1 (100986637): caspase-1 isoform X1 [K01370; EC 3.4.22.36]
* BAX (100991820): apoptosis regulator BAX isoform X3 [K02159]
* CASP3 (100974934): caspase-3 isoform X1 [K02187; EC 3.4.22.56]
* FADD (100968673): FAS-associated death domain protein [K02373]
* NFKB1 (100979341): nuclear factor NF-kappa-B p105 subunit isoform X1 [K02580]
* NFKBIB (100980612): NF-kappa-B inhibitor beta isoform X1 [K02581]
* RIPK1 (100991521): receptor-interacting serine/threonine-protein kinase 1 isoform X3 [K02861; EC 2.7.11.1]
* 100981339: 40S ribosomal protein S3-like [K02985]
* RPS3 (100985646): 40S ribosomal protein S3 [K02985]
* TNF (100977674): tumor necrosis factor [K03156]
* TNFRSF1A (100983212): tumor necrosis factor receptor superfamily member 1A [K03158]
* TRADD (100989209): tumor necrosis factor receptor type 1-associated DEATH domain protein isoform X1 [K03171]
* TRAF2 (100982095): TNF receptor-associated factor 2 isoform X1 [K03173; EC 2.3.2.27]
* TRAF6 (100983960): TNF receptor-associated factor 6 [K03175; EC 2.3.2.27]
* F2R (100985711): proteinase-activated receptor 1 [K03914]
* F2R (100986369): proteinase-activated receptor 1 [K03914]
* LPAR4 (100989638): lysophosphatidic acid receptor 4 [K04275]
* LPAR1 (100981266): lysophosphatidic acid receptor 1 isoform X1 [K04289]
* LPAR2 (100988354): lysophosphatidic acid receptor 2 [K04291]
* GNA12 (100979605): guanine nucleotide-binding protein subunit alpha-12 isoform X1 [K04346]
* MAPK3 (100979542): mitogen-activated protein kinase 3 isoform X1 [K04371; EC 2.7.11.24]
* MAPK1 (100995567): mitogen-activated protein kinase 1 [K04371; EC 2.7.11.24]
* FOS (100987957): protein c-Fos [K04379]
* IL1R1 (100972617): interleukin-1 receptor type 1 isoform X1 [K04386]
* FASLG (100970360): tumor necrosis factor ligand superfamily member 6 [K04389]
* FAS (100988526): tumor necrosis factor receptor superfamily member 6 isoform X3 [K04390]
* RAC1 (100976112): ras-related C3 botulinum toxin substrate 1 isoform X2 [K04392]
* 100989777: ras-related C3 botulinum toxin substrate 1 [K04392]
* CDC42 (100990246): cell division control protein 42 homolog isoform X3 [K04393]
* 100993131: cell division control protein 42 homolog [K04393]
* CASP4 (100991353): caspase-4 isoform X2 [K04394; EC 3.4.22.57, 3.4.22.64]
* CASP7 (100985952): caspase-7 isoform X2 [K04397; EC 3.4.22.60]
* CASP8 (100978497): caspase-8 isoform X1 [K04398; EC 3.4.22.61]
* CASP9 (100992567): caspase-9 isoform X1 [K04399; EC 3.4.22.62]
* TAB1 (100985128): TGF-beta-activated kinase 1 and MAP3K7-binding protein 1 [K04403]
* TAB2 (100992480): TGF-beta-activated kinase 1 and MAP3K7-binding protein 2 isoform X1 [K04404]
* PAK1 (100973579): serine/threonine-protein kinase PAK 1 isoform X2 [K04409; EC 2.7.11.1]
* PAK2 (100989051): serine/threonine-protein kinase PAK 2 [K04410; EC 2.7.11.1]
* MAP3K7 (100974026): mitogen-activated protein kinase kinase kinase 7 isoform X1 [K04427; EC 2.7.11.25]
* MAPK8 (100982480): mitogen-activated protein kinase 8 isoform X1 [K04440; EC 2.7.11.24]
* MAPK10 (100984173): mitogen-activated protein kinase 10 isoform X5 [K04440; EC 2.7.11.24]
* MAPK9 (100990080): mitogen-activated protein kinase 9 isoform X1 [K04440; EC 2.7.11.24]
* MAPK11 (100980937): mitogen-activated protein kinase 11 isoform X1 [K04441; EC 2.7.11.24]
* MAPK12 (100981268): mitogen-activated protein kinase 12 isoform X1 [K04441; EC 2.7.11.24]
* MAPK13 (100982544): mitogen-activated protein kinase 13 isoform X4 [K04441; EC 2.7.11.24]
* MAPK14 (100983649): mitogen-activated protein kinase 14 isoform X4 [K04441; EC 2.7.11.24]
* JUN (100980908): transcription factor Jun [K04448]
* CHUK (100995228): inhibitor of nuclear factor kappa-B kinase subunit alpha isoform X1 [K04467; EC 2.7.11.10]
* RHOA (100995642): transforming protein RhoA isoform X1 [K04513]
* ROCK1 (100976232): rho-associated protein kinase 1 isoform X1 [K04514; EC 2.7.11.39]
* IL1B (100993613): interleukin-1 beta [K04519]
* GNA13 (100988877): guanine nucleotide-binding protein subunit alpha-13 isoform X1 [K04639]
* TNFSF10 (100986991): tumor necrosis factor ligand superfamily member 10 isoform X1 [K04721]
* TNFRSF10A (100971044): tumor necrosis factor receptor superfamily member 10A [K04722]
* TNFRSF10B (100973227): tumor necrosis factor receptor superfamily member 10B isoform X2 [K04722]
* MYD88 (100996159): myeloid differentiation primary response protein MyD88 [K04729]
* IRAK1 (100981891): interleukin-1 receptor-associated kinase 1 isoform X2 [K04730; EC 2.7.11.1]
* IRAK4 (100968191): interleukin-1 receptor-associated kinase 4 isoform X1 [K04733; EC 2.7.11.1]
* NFKBIA (100972867): NF-kappa-B inhibitor alpha [K04734]
* RELA (100988429): transcription factor p65 isoform X1 [K04735]
* TIRAP (100975220): toll/interleukin-1 receptor domain-containing adapter protein [K05403]
* IL6 (100967827): interleukin-6 isoform X2 [K05405]
* IL18 (100971499): interleukin-18 isoform X1 [K05482]
* BAIAP2 (100974306): brain-specific angiogenesis inhibitor 1-associated protein 2 isoform X1 [K05627]
* ACTG1 (100970542): actin, cytoplasmic 2 [K05692]
* 100987964: LOW QUALITY PROTEIN: actin-like [K05692]
* 100990579: actin, cytoplasmic 1 [K05692]
* 103784606: actin, alpha skeletal muscle-like [K05692]
* ACTB (129398212): actin, cytoplasmic 1 [K05692]
* PTPN6 (100990286): tyrosine-protein phosphatase non-receptor type 6 isoform X2 [K05697; EC 3.1.3.48]
* TJP1 (100986510): tight junction protein ZO-1 isoform X1 [K05701]
* FYN (100971932): tyrosine-protein kinase Fyn isoform X1 [K05703; EC 2.7.10.2]
* SRC (100986423): proto-oncogene tyrosine-protein kinase Src isoform X1 [K05704; EC 2.7.10.2]
* ITGB1 (100992059): integrin beta-1 [K05719]
* PAK3 (100988375): serine/threonine-protein kinase PAK 3 isoform X2 [K05733; EC 2.7.11.1]
* WASF2 (100979214): actin-binding protein WASF2 [K05748]
* 100994236: wiskott-Aldrich syndrome protein family member 2-like [K05748]
* CYFIP1 (100968966): cytoplasmic FMR1-interacting protein 1 isoform X2 [K05749]
* CYFIP2 (100982761): cytoplasmic FMR1-interacting protein 2 isoform X2 [K05749]
* NCKAP1 (100979519): nck-associated protein 1 isoform X3 [K05750]
* NCKAP1L (100996138): nck-associated protein 1-like [K05750]
* BRK1 (100987403): protein BRICK1 [K05752]
* WASF1 (100967352): actin-binding protein WASF1 isoform X2 [K05753]
* ARPC5 (100967312): actin-related protein 2/3 complex subunit 5 [K05754]
* ARPC5L (100991419): actin-related protein 2/3 complex subunit 5-like protein [K05754]
* ARPC4 (100968230): actin-related protein 2/3 complex subunit 4 isoform X3 [K05755]
* ARPC3 (100973986): actin-related protein 2/3 complex subunit 3 [K05756]
* 100984731: actin-related protein 2/3 complex subunit 3-like [K05756]
* ARPC1B (100975648): actin-related protein 2/3 complex subunit 1B [K05757]
* ARPC1A (100979355): actin-related protein 2/3 complex subunit 1A [K05757]
* ARPC2 (100981873): actin-related protein 2/3 complex subunit 2 [K05758]
* WASF3 (100983777): actin-binding protein WASF3 isoform X1 [K06083]
* CLDN15 (100968048): claudin-15 [K06087]
* CLDN24 (100969089): putative claudin-24 [K06087]
* CLDN23 (100972056): claudin-23 [K06087]
* CLDN34 (100973023): claudin-34 isoform X1 [K06087]
* CLDN4 (100973750): claudin-4 [K06087]
* CLDN3 (100975200): claudin-3 [K06087]
* CLDN20 (100975465): claudin-20 [K06087]
* CLDN18 (100975921): claudin-18 [K06087]
* CLDN2 (100976803): claudin-2 [K06087]
* CLDN10 (100978259): claudin-10 isoform X2 [K06087]
* CLDN5 (100979803): LOW QUALITY PROTEIN: claudin-5 [K06087]
* CLDN14 (100980342): claudin-14 [K06087]
* CLDN11 (100980857): claudin-11 isoform X1 [K06087]
* CLDN25 (100983225): putative claudin-25 [K06087]
* CLDN17 (100987641): claudin-17 [K06087]
* CLDN8 (100988328): claudin-8 [K06087]
* CLDN7 (100989187): claudin-7 [K06087]
* CLDN12 (100989654): claudin-12 isoform X1 [K06087]
* CLDN1 (100989749): claudin-1 [K06087]
* CLDN16 (100990092): claudin-16 [K06087]
* CLDN9 (100993019): claudin-9 [K06087]
* CLDN6 (100993728): claudin-6 [K06087]
* CLDN19 (100996190): claudin-19 isoform X1 [K06087]
* 103783517: claudin-12 [K06087]
* CLDN22 (103786942): claudin-22 [K06087]
* OCLN (100988387): occludin isoform X1 [K06088]
* CTTN (100975850): src substrate cortactin isoform X1 [K06106]
* HCLS1 (100977185): hematopoietic lineage cell-specific protein [K06106]
* ABCF2 (100981062): ATP-binding cassette sub-family F member 2 isoform X1 [K06185]
* 129397482: ATP-binding cassette sub-family F member 2 [K06185]
* FCGR2A (100991644): low affinity immunoglobulin gamma Fc region receptor II-a isoform X1 [K06472]
* ABL1 (100994981): tyrosine-protein kinase ABL1 isoform X1 [K06619; EC 2.7.10.2]
* 100970186: putative V-set and immunoglobulin domain-containing-like protein IGHV4OR15-8 [K06856]
* 100979030: putative V-set and immunoglobulin domain-containing-like protein IGHV1OR21-1 [K06856]
* 100983622: Ig heavy chain Mem5-like [K06856]
* 100989153: putative V-set and immunoglobulin domain-containing-like protein IGHV4OR15-8 [K06856]
* 103785315: putative V-set and immunoglobulin domain-containing-like protein IGHV4OR15-8 [K06856]
* 103785316: putative V-set and immunoglobulin domain-containing-like protein IGHV4OR15-8 [K06856]
* 117975722: uncharacterized protein LOC117975722 [K06856]
* 117975725: uncharacterized protein LOC117975725 [K06856]
* IKBKB (100989390): inhibitor of nuclear factor kappa-B kinase subunit beta isoform X1 [K07209; EC 2.7.11.10]
* IKBKG (100987483): NF-kappa-B essential modulator isoform X1 [K07210]
* 117977645: NF-kappa-B essential modulator-like isoform X1 [K07210]
* 100967833: LOW QUALITY PROTEIN: tyrosine-protein phosphatase non-receptor type 11-like [K07293; EC 3.1.3.48]
* PTPN11 (100970556): tyrosine-protein phosphatase non-receptor type 11 isoform X1 [K07293; EC 3.1.3.48]
* NCK1 (100977379): NCK adaptor protein 1 [K07365]
* TUBA1C (100970502): tubulin alpha-1C chain isoform X1 [K07374]
* 100973193: tubulin alpha-3 chain [K07374]
* 100975223: tubulin alpha-3 chain-like [K07374]
* TUBA8 (100986068): tubulin alpha-8 chain isoform X1 [K07374]
* TUBAL3 (100989319): tubulin alpha chain-like 3 isoform X1 [K07374]
* 100993058: tubulin alpha-1A chain isoform X1 [K07374]
* 100993591: tubulin alpha-3 chain [K07374]
* TUBA4A (100995882): tubulin alpha-4A chain isoform X1 [K07374]
* 103782837: tubulin alpha-1B chain [K07374]
* 129397330: tubulin alpha-3 chain-like isoform X1 [K07374]
* 100970807: tubulin beta chain-like [K07375]
* 100971602: tubulin beta-2B chain [K07375]
* TUBB8 (100971878): tubulin beta-8 chain isoform X2 [K07375]
* TUBB2A (100972188): tubulin beta-2A chain [K07375]
* 100975928: LOW QUALITY PROTEIN: tubulin beta-8 chain-like [K07375]
* TUBB1 (100978646): tubulin beta-1 chain [K07375]
* MC1R (100980448): tubulin beta-3 chain isoform X3 [K07375]
* TUBB (100980684): tubulin beta chain [K07375]
* 100984358: tubulin beta-1 chain-like [K07375]
* TUBB4A (100991636): tubulin beta-4A chain [K07375]
* TUBB6 (100992883): tubulin beta-6 chain isoform X1 [K07375]
* 100995450: LOW QUALITY PROTEIN: tubulin beta-8 chain-like [K07375]
* TUBB4B (103785843): tubulin beta-4B chain [K07375]
* 106634364: LOW QUALITY PROTEIN: tubulin beta-8 chain-like [K07375]
* 117974278: LOW QUALITY PROTEIN: tubulin beta-8 chain-like [K07375]
* 117976737: tubulin beta 8B-like isoform X1 [K07375]
* 117977588: LOW QUALITY PROTEIN: tubulin beta-8 chain-like isoform X2 [K07375]
* 117978453: tubulin beta-8 chain-like isoform X1 [K07375]
* 117978671: LOW QUALITY PROTEIN: tubulin beta-8 chain-like [K07375]
* 129393007: LOW QUALITY PROTEIN: tubulin beta-8 chain-like [K07375]
* 129393119: LOW QUALITY PROTEIN: tubulin beta-8 chain-like [K07375]
* 129393262: LOW QUALITY PROTEIN: tubulin beta-8 chain-like [K07375]
* 129393564: LOW QUALITY PROTEIN: tubulin beta-8 chain-like [K07375]
* 129393698: LOW QUALITY PROTEIN: tubulin beta-8 chain-like [K07375]
* 129393701: LOW QUALITY PROTEIN: tubulin beta-8 chain-like [K07375]
* 129393898: LOW QUALITY PROTEIN: tubulin beta-8 chain-like [K07375]
* 129394588: tubulin beta 8B-like [K07375]
* 129397244: LOW QUALITY PROTEIN: tubulin beta-8 chain-like [K07375]
* 129397322: LOW QUALITY PROTEIN: tubulin beta-8 chain-like [K07375]
* 129397506: LOW QUALITY PROTEIN: tubulin beta-8 chain-like [K07375]
* 129397839: LOW QUALITY PROTEIN: tubulin beta-8 chain-like [K07375]
* 129398234: LOW QUALITY PROTEIN: tubulin beta-8 chain-like [K07375]
* 129398493: LOW QUALITY PROTEIN: tubulin beta-8 chain-like [K07375]
* 129398710: LOW QUALITY PROTEIN: tubulin beta-8 chain-like [K07375]
* 134729345: tubulin beta 8B-like isoform X1 [K07375]
* 134730644: LOW QUALITY PROTEIN: tubulin beta-8 chain-like [K07375]
* ARHGEF12 (100981550): rho guanine nucleotide exchange factor 12 isoform X1 [K07532]
* RAB1A (100985536): ras-related protein Rab-1A isoform X1 [K07874]
* ARF1 (100969774): ADP-ribosylation factor 1 [K07937]
* 100978202: ADP-ribosylation factor 1 [K07937]
* ARF6 (100982400): ADP-ribosylation factor 6 [K07941]
* EZR (100983688): ezrin isoform X2 [K08007]
* LPAR5 (100974345): lysophosphatidic acid receptor 5 [K08390]
* 100969626: cytochrome c [K08738]
* CYCS (100986481): cytochrome c [K08738]
* 103785895: cytochrome c [K08738]
* 106634335: cytochrome c [K08738]
* 106634558: cytochrome c [K08738]
* 106635123: cytochrome c [K08738]
* 106635415: cytochrome c [K08738]
* 117975808: cytochrome c [K08738]
* 117976221: cytochrome c [K08738]
* 117981750: cytochrome c [K08738]
* 129397948: cytochrome c [K08738]
* CXCL8 (100978369): interleukin-8 [K10030]
* TLR4 (100980644): toll-like receptor 4 precursor [K10160]
* TLR5 (100987201): toll-like receptor 5 precursor [K10168]
* MYH10 (100979597): myosin-10 isoform X2 [K10352]
* MYH9 (100984241): myosin-9 isoform X1 [K10352]
* MYH14 (100987315): myosin-14 isoform X1 [K10352]
* MYH11 (100993958): myosin-11 isoform X5 [K10352]
* MYO1B (100972308): unconventional myosin-Ib isoform X7 [K10356]
* MYO1G (100972734): unconventional myosin-Ig isoform X1 [K10356]
* MYO1C (100975993): unconventional myosin-Ic isoform X1 [K10356]
* MYO1E (100982273): unconventional myosin-Ie [K10356]
* MYO1H (100984673): unconventional myosin-Ih [K10356]
* MYO1F (100987508): LOW QUALITY PROTEIN: unconventional myosin-If [K10356]
* MYO1A (100991776): unconventional myosin-Ia [K10356]
* MYO1D (100994955): unconventional myosin-Id isoform X1 [K10356]
* MYO5C (100983158): unconventional myosin-Vc isoform X1 [K10357]
* MYO5A (100983500): unconventional myosin-Va isoform X2 [K10357]
* MYO5B (100986174): unconventional myosin-Vb isoform X1 [K10357]
* MYO6 (100984818): unconventional myosin-VI isoform X4 [K10358]
* NUCLEOLIN (100987584): nucleolin [K11294]
* ARHGEF1 (100972918): rho guanine nucleotide exchange factor 1 isoform X15 [K12330]
* ARHGEF11 (100967579): rho guanine nucleotide exchange factor 11 isoform X1 [K12331]
* MYO10 (100984474): unconventional myosin-X [K12559]
* ARHGEF2 (100985016): rho guanine nucleotide exchange factor 2 isoform X7 [K12791]
* TAB3 (100977248): TGF-beta-activated kinase 1 and MAP3K7-binding protein 3 isoform X2 [K12793]
* PYCARD (100991103): apoptosis-associated speck-like protein containing a CARD isoform X1 [K12799]
* NLRP3 (100984425): NACHT, LRR and PYD domains-containing protein 3 [K12800]
* NAIP (100985475): baculoviral IAP repeat-containing protein 1 isoform X1 [K12807]
* NHERF1 (100976426): Na(+)/H(+) exchange regulatory cofactor NHE-RF1 [K13365]
* SEC24B (100971437): protein transport protein Sec24B isoform X3 [K14007]
* SEC24A (100978106): protein transport protein Sec24A isoform X1 [K14007]
* SEC24C (100979568): protein transport protein Sec24C isoform X2 [K14007]
* SEC24D (100989792): protein transport protein Sec24D isoform X2 [K14007]
* BAK1 (100983246): bcl-2 homologous antagonist/killer isoform X1 [K14021]
* 100992204: bcl-2 homologous antagonist/killer-like [K14021]
* ACTR2 (100984419): actin-related protein 2 isoform X2 [K17260]
* ROCK2 (100969111): rho-associated protein kinase 2 [K17388; EC 2.7.11.39]
* CYTH3 (100976453): cytohesin-3 isoform X1 [K18441]
* CYTH1 (100976796): cytohesin-1 isoform X1 [K18441]
* CYTH2 (100994128): cytohesin-2 isoform X2 [K18441]
* CYTH4 (100994293): cytohesin-4 [K18441]
* ACTR3 (100991091): actin-related protein 3 isoform X1 [K18584]
* ACTR3C (106635013): actin-related protein 3C isoform X1 [K18584]
* ACTR3B (117981155): actin-related protein 3B isoform X1 [K18584]
* WIPF3 (100978481): WAS/WASL-interacting protein family member 3 [K19475]
* WIPF2 (100980855): WAS/WASL-interacting protein family member 2 [K19475]
* WIPF1 (100987142): WAS/WASL-interacting protein family member 1 [K19475]
* NCK2 (100994701): NCK adaptor protein 2 [K19862]
* BAIAP2L1 (100971684): brain-specific angiogenesis inhibitor 1-associated protein 2-like protein 1 [K20127]
* TMED10 (100985705): transmembrane emp24 domain-containing protein 10 [K20352]
* TMBIM6 (100974950): Bax inhibitor 1 [K21889]
* NLRP4 (100981147): NACHT, LRR and PYD domains-containing protein 4 [K22265]
* WASL (100988895): actin nucleation-promoting factor WASL [K23612]
* ABI1 (100994855): abl interactor 1 [K23649]

Name of this pathway: Pathogenic Escherichia coli infection - Pan paniscus (bonobo)
KEGG pathway pps05130
Class: Human Diseases > Infectious disease: bacterial
